GDP-L-fucose biosynthesis via de novo pathway in Desulfoluna butyratoxydans

Class: Nucleotide-sugar biosynthesis. Proteins placed by automatic annotation (unreviewed entries).

Sub-pathway: GDP-L-fucose from GDP-alpha-D-mannose
Step 2 of 2: GDP-L-fucose synthase (EC 1.1.1.271). Genes: fcl (MSL71_49990, A0A4U8YTU9)
  GDP-beta-L-fucose + NADP(+) = GDP-4-dehydro-alpha-D-rhamnose + NADPH + H(+) [RHEA:18885]
